Glycogen biosynthesis in Mycolicibacterium parafortuitum

Class: Glycan biosynthesis. Proteins placed by automatic annotation (unreviewed entries).

Member: glucose-1-phosphate adenylyltransferase (EC 2.7.7.27). Genes: glgC (MPP7335_05242, A0A375YQT0)
  alpha-D-glucose 1-phosphate + ATP + H(+) = ADP-alpha-D-glucose + diphosphate [RHEA:12120]
Member: maltokinase (EC 2.7.1.175). Genes: MPP7335_00662 (A0A375YCX7)
  D-maltose + ATP = alpha-maltose 1-phosphate + ADP + H(+) [RHEA:31915]
Other members. Genes: glgB (MPP7335_05081, A0A375YQ84)
